Pathway: Other types of O-glycan biosynthesis - Winmispira thermophila DSM 6192
KEGG pathway sta00514
Organism: Winmispira thermophila DSM 6192 (Prokaryotes > Bacteria > Spirochaetota > Winmispira)
Genes are placed on KEGG's reference pathway by orthology. The organism may not use every step.
Class: Metabolism > Glycan biosynthesis and metabolism

Reactions:
* Dolichyl phosphate D-mannose + [Protein]-L-serine <=> Dolichyl phosphate + G13027 (R07620, EC 2.4.1.109). Catalysed by dolichyl-phosphate-mannose-protein mannosyltransferase: STHERM_c17650.
